mRNA surveillance pathway - Hyperthermus butylicus
KEGG pathway hbu03015
Organism: Hyperthermus butylicus (Prokaryotes > Archaea > Thermoproteota > Hyperthermus)
Derived from the reference map by orthology, which does not show that the pathway is active here.
Class: Genetic Information Processing > Translation

The mRNA surveillance pathway is a quality control mechanism that detects and degrades abnormal mRNAs. These pathways include nonsense-mediated mRNA decay (NMD), nonstop mRNA decay (NSD), and no-go decay (NGD). NMD is a mechanism that eliminates mRNAs containing premature translation-termination codons (PTCs). In vertebrates, PTCs trigger efficient NMD when located upstream of an exon junction complex (EJC). Upf3, together with Upf1 and Upf2, may signal the presence of the PTC to the 5'end of the transcript, resulting in decapping and rapid exonucleolytic digestion of the mRNA. In the NSD pathway, which targets mRNAs lacking termination codons, the ribosome is believed to translate through the 3' untranslated region and stall at the end of the poly(A) tail. NSD involves an eRF3-like protein, Ski7p, which is hypothesized to bind the empty A site of the ribosome and recruit the exosome to degrade the mRNA from the 3' end. NGD targets mRNAs with stalls in translation elongation for endonucleolytic cleavage in a process involving the Dom34 and Hbs1 proteins.

Genes
* Hbut_1221: Peptide chain release factor subunit 1 [K03265]
* Hbut_0894: predicted RNA-binding protein [K06965]
